Organism: Martinezella hainanensis. Proteins placed by automatic annotation (unreviewed entries).

Member: lipid IVA 3-deoxy-D-manno-octulosonic acid transferase (EC 2.4.99.12). Genes: GA0061100_109150 (A0A1C3VYV7)
  lipid IVA (E. coli) + CMP-3-deoxy-beta-D-manno-octulosonate = alpha-Kdo-(2->6)-lipid IVA (E. coli) + CMP + H(+) [RHEA:28066]

Pathway: LPS core biosynthesis (bacterial outer membrane biogenesis) in Martinezella hainanensis.
